Pathway: Starch and sucrose metabolism - Pseudomonas inefficax
KEGG pathway pix00500
Organism: Pseudomonas inefficax (Prokaryotes > Bacteria > other Gammaproteobacteria > Pseudomonas)
The steps and any description are KEGG's general ones. This genome's genes are matched to them by orthology.
Only part of this genome's gene assignments is listed here.
Class: Metabolism > Carbohydrate metabolism

## Trehalose biosynthesis, D-glucose-1P => trehalose (module M00565, partly present)
1) D-Glucose 1-phosphate => ADP-glucose. Reaction R00948.
2) ADP-glucose => Amylose. ADP-glucose + Amylose <=> ADP + Amylose (R02421, EC 2.4.1.21). Catalysed by starch synthase: glgA (RIN61_02280).
3) Amylose <=> Starch (R02110, EC 2.4.1.18). Catalysed by 1,4-alpha-glucan branching enzyme: glgB (RIN61_02320).
4) Starch => Maltodextrin. Starch + n H2O <=> (n+1) Maltodextrin (R11261, EC 3.2.1.68). Catalysed by isoamylase: glgX (RIN61_02305).
5) Maltodextrin <=> 1-alpha-D-[(1->4)-alpha-D-Glucosyl](n-1)-alpha-D-glucopyranoside. Reaction R01824.
6) 1-alpha-D-[(1->4)-alpha-D-Glucosyl](n-1)-alpha-D-glucopyranoside => alpha,alpha-Trehalose. 1-alpha-D-[(1->4)-alpha-D-Glucosyl](n-1)-alpha-D-glucopyranoside + H2O <=> alpha,alpha-Trehalose + Maltodextrin (R11256, EC 3.2.1.141). Catalysed by maltooligosyltrehalose trehalohydrolase: treZ (RIN61_02285).

## Glycogen degradation, glycogen => glucose-6P (module M00855, partly present)
1) Starch => D-Glucose 1-phosphate. Starch + Orthophosphate <=> Amylose + D-Glucose 1-phosphate (R02111, EC 2.4.1.1). Catalysed by glycogen phosphorylase: RIN61_09955; 4-alpha-glucanotransferase: malQ (RIN61_02290).
2) D-Glucose 1-phosphate <=> D-Glucose 6-phosphate (R08639, EC 5.4.2.2). Catalysed by phosphoglucomutase: pgm (RIN61_00620).

## Further reactions
* D-Glucose 1-phosphate => UDP-glucose. UTP + D-Glucose 1-phosphate <=> Diphosphate + UDP-glucose (R00289, EC 2.7.7.9). Catalysed by UTP--glucose-1-phosphate uridylyltransferase: galU (RIN61_01720).
* D-Glucose 6-phosphate <=> D-Fructose 6-phosphate (R00771, EC 5.3.1.9). Catalysed by glucose-6-phosphate isomerase: pgi (RIN61_07840).
* Cellobiose => D-Glucose. Cellobiose + H2O <=> 2 D-Glucose (R00306, EC 3.2.1.21). Catalysed by beta-glucosidase: bglX (RIN61_06315).
* Cellodextrin => Cellobiose + D-Glucose. Cellodextrin + (n-2) H2O <=> (n-2) D-Glucose + Cellobiose (R02887, EC 3.2.1.21). Catalysed by beta-glucosidase: bglX.
* Starch <=> Dextrin + Maltose (R02112, EC 3.2.1.1). Catalysed by maltose alpha-D-glucosyltransferase / alpha-amylase: treS (RIN61_02325).
* Maltose <=> alpha,alpha-Trehalose (R01557, EC 5.4.99.16). Catalysed by maltose alpha-D-glucosyltransferase / alpha-amylase: treS.
* Maltose => D-Glucose + Amylose. Amylose + n D-Glucose <=> n Maltose (R05196, EC 2.4.1.25). Catalysed by 4-alpha-glucanotransferase: malQ.
* Maltodextrin => Maltose. Maltodextrin + H2O <=> Maltose (R11262, EC 3.2.1.1). Catalysed by maltose alpha-D-glucosyltransferase / alpha-amylase: treS.
* UDP-glucose => Cellulose. UDP-glucose + Cellulose <=> UDP + Cellulose (R02889, EC 2.4.1.12). Catalysed by cellulose synthase (UDP-forming): bcsA (RIN61_22430).
* beta-D-Glucoside => D-Glucose. beta-D-Glucoside + H2O <=> D-Glucose + ROH (R03527, EC 3.2.1.21). Catalysed by beta-glucosidase: bglX.
